One subsystem of AGORA2 Enterobacter roggenkampii 35734, a genome-scale metabolic model of Enterobacter roggenkampii 35734, version 2.01: 7 reactions and 8 genes.

reaction | equation | compartment | EC | gene rule | PMID
Galactitol-1-phosphate dehydrogenase | Galactitol 1-phosphate + Nicotinamide adenine dinucleotide <-> proton + Nicotinamide adenine dinucleotide - reduced + D-Tagatose 6-phosphate | cytosol | 1.1.1.251 | LI67_RS21055 | -
b-galactosidase | Water + Lactose -> D-Galactose + D-glucose | cytosol | 3.2.1.23 | LI67_RS05970 or LI67_RS16770 | -
Galactokinase | ATP + D-Galactose -> ADP + D-galactopyranose 1-phosphate + proton | cytosol | 2.7.1.6 | LI67_RS07360 | -
Galactose-1-Phosphate Uridylyltransferase | D-galactopyranose 1-phosphate + proton + UTP <-> Diphosphate + UDP-D-galactose(2-) | cytosol | 2.7.7.10, 2.7.7.64 | LI67_RS07365 | -
UDPglucose 4-Epimerase | UDPglucose <-> UDP-D-galactose(2-) | cytosol | 5.1.3.2 | LI67_RS07370 | -
UDPglucose-Hexose-1-Phosphate Uridylyltransferase | D-galactopyranose 1-phosphate + UDPglucose <-> D-Glucose 1-phosphate + UDP-D-galactose(2-) | cytosol | 2.7.7.12 | - | -
UTP-Glucose-1-Phosphate Uridylyltransferase | D-Glucose 1-phosphate + proton + UTP <-> Diphosphate + UDPglucose | cytosol | 2.7.7.9 | LI67_RS13050 or LI67_RS11185 | -

Subsystem: Galactose metabolism